Organism: Kosakonia oryziphila. Proteins placed by automatic annotation (unreviewed entries).

Sub-pathway: L-glutamate and succinate from L-arginine
Step 1 of 5: arginine N-succinyltransferase (EC 2.3.1.109). Genes: astA (GA0061070_102151, A0A1C4E8K1)
  succinyl-CoA + L-arginine = N(2)-succinyl-L-arginine + CoA + H(+) [RHEA:15185]
Step 2 of 5: N-succinylarginine dihydrolase (EC 3.5.3.23). Genes: astB (GA0061070_102149, A0A1C4E8N6)
  N(2)-succinyl-L-arginine + 2 H2O + 2 H(+) = N(2)-succinyl-L-ornithine + 2 NH4(+) + CO2 [RHEA:19533]
Step 4 of 5: succinylglutamate-semialdehyde dehydrogenase (EC 1.2.1.71). Genes: astD (GA0061070_102150, A0A1C4E8I3)
  N-succinyl-L-glutamate 5-semialdehyde + NAD(+) + H2O = N-succinyl-L-glutamate + NADH + 2 H(+) [RHEA:10812]
Step 5 of 5: succinylglutamate desuccinylase (EC 3.5.1.96). Genes: astE (GA0061070_102148, A0A1C4E8X5)
  N-succinyl-L-glutamate + H2O = L-glutamate + succinate [RHEA:15169]

Pathway: L-arginine degradation via AST pathway (amino-acid degradation) in Kosakonia oryziphila.
